Organism: Thermosinus carboxydivorans Nor1. Proteins placed by automatic annotation (unreviewed entries).

Member: UDP-N-acetylglucosamine diphosphorylase (EC 2.7.7.23); glucosamine-1-phosphate N-acetyltransferase (EC 2.3.1.157). Genes: glmU (TcarDRAFT_1413, A1HR79)
  N-acetyl-alpha-D-glucosamine 1-phosphate + UTP + H(+) = UDP-N-acetyl-alpha-D-glucosamine + diphosphate [RHEA:13509]
  alpha-D-glucosamine 1-phosphate + acetyl-CoA = N-acetyl-alpha-D-glucosamine 1-phosphate + CoA + H(+) [RHEA:13725]
Member: UDP-3-O-(3-hydroxymyristoyl)glucosamine N-acyltransferase (EC 2.3.1.191). Genes: lpxD (TcarDRAFT_0093, A1HU27)
  a UDP-3-O-[(3R)-3-hydroxyacyl]-alpha-D-glucosamine + a (3R)-hydroxyacyl-[ACP] = a UDP-2-N,3-O-bis[(3R)-3-hydroxyacyl]-alpha-D-glucosamine + holo-[ACP] + H(+) [RHEA:53836]
Member: lipid-A-disaccharide synthase (EC 2.4.1.182). Genes: lpxB (TcarDRAFT_0103, A1HU37)
  a lipid X + a UDP-2-N,3-O-bis[(3R)-3-hydroxyacyl]-alpha-D-glucosamine = a lipid A disaccharide + UDP + H(+) [RHEA:67828]

Pathway: LPS lipid A biosynthesis (bacterial outer membrane biogenesis) in Thermosinus carboxydivorans Nor1.
